Lateral root development

Organism: Juglans regia
Source: Plant Reactome R-JRE-9030693; GO: lateral root development (GO:0048527)

Inferred computationally, by protein orthology, from the curated rice pathway; names of forms and residue numbers follow that pathway's proteins.

Parent pathway: Root structure development
Child pathways:
- Lateral root initiation (followed by: Lateral root emergence)
- Lateral root emergence

Genes (sub-pathways included) (12): Jr10_23740, Jr10_23750, LOC108983530, LOC108983957, LOC108986919, LOC108989495, LOC108992149, LOC108995220, LOC108996029, LOC108997972, LOC109004396, LOC118349236